UDP-alpha-D-glucuronate biosynthesis in Rhododendron simsii

Class: Nucleotide-sugar biosynthesis. Proteins placed by automatic annotation (unreviewed entries).

Sub-pathway: UDP-alpha-D-glucuronate from UDP-alpha-D-glucose
Step 1 of 1: UDP-glucose 6-dehydrogenase (EC 1.1.1.22). Genes: RHSIM_Rhsim12G0076200 (A0A834G2B8), RHSIM_Rhsim10G0044100 (A0A834GED3), RHSIM_Rhsim08G0148200 (A0A834GJB5)
  UDP-alpha-D-glucose + 2 NAD(+) + H2O = UDP-alpha-D-glucuronate + 2 NADH + 3 H(+) [RHEA:23596]
